Purine nucleoside salvage in Enterococcus sulfureus ATCC 49903

Class: Purine metabolism. Proteins placed by automatic annotation (unreviewed entries).

Member: purine-nucleoside phosphorylase (EC 2.4.2.1). Genes: I573_01013 (S0PC68)
  a purine 2'-deoxy-D-ribonucleoside + phosphate = a purine nucleobase + 2-deoxy-alpha-D-ribose 1-phosphate [RHEA:36431]
